Organism: Pseudomonas silesiensis. Proteins placed by automatic annotation (unreviewed entries).

Sub-pathway: L-histidine from 5-phospho-alpha-D-ribose 1-diphosphate
Step 1 of 9: ATP phosphoribosyltransferase (EC 2.4.2.17). Genes: hisG (PMA3_25020, A0A191YZW0)
  1-(5-phospho-beta-D-ribosyl)-ATP + diphosphate = 5-phospho-alpha-D-ribose 1-diphosphate + ATP [RHEA:18473]
Step 2 of 9: phosphoribosyl-ATP diphosphatase (EC 3.6.1.31). Genes: hisE (PMA3_01370, A0A191YMB8)
  1-(5-phospho-beta-D-ribosyl)-ATP + H2O = 1-(5-phospho-beta-D-ribosyl)-5'-AMP + diphosphate + H(+) [RHEA:22828]
Step 3 of 9: phosphoribosyl-AMP cyclohydrolase (EC 3.5.4.19); phosphoribosyl-ATP diphosphatase (EC 3.6.1.31). Genes: hisI (PMA3_01375, A0A191YLW6)
  1-(5-phospho-beta-D-ribosyl)-5'-AMP + H2O = 1-(5-phospho-beta-D-ribosyl)-5-[(5-phospho-beta-D-ribosylamino)methylideneamino]imidazole-4-carboxamide [RHEA:20049]
  1-(5-phospho-beta-D-ribosyl)-ATP + H2O = 1-(5-phospho-beta-D-ribosyl)-5'-AMP + diphosphate + H(+) [RHEA:22828]
Step 4 of 9: 1-(5-phosphoribosyl)-5-[(5-phosphoribosylamino)methylideneamino]imidazole-4-carboxamide isomerase (EC 5.3.1.16). Genes: hisA (PMA3_01090, A0A191YLZ8)
  1-(5-phospho-beta-D-ribosyl)-5-[(5-phospho-beta-D-ribosylamino)methylideneamino]imidazole-4-carboxamide = 5-[(5-phospho-1-deoxy-D-ribulos-1-ylimino)methylamino]-1-(5-phospho-beta-D-ribosyl)imidazole-4-carboxamide [RHEA:15469]
Step 5 of 9: imidazole glycerol-phosphate synthase (EC 4.3.2.10). Genes: hisF (PMA3_01095, A0A191YLQ7)
  5-[(5-phospho-1-deoxy-D-ribulos-1-ylimino)methylamino]-1-(5-phospho-beta-D-ribosyl)imidazole-4-carboxamide + L-glutamine = D-erythro-1-(imidazol-4-yl)glycerol 3-phosphate + 5-amino-1-(5-phospho-beta-D-ribosyl)imidazole-4-carboxamide + L-glutamate + H(+) [RHEA:24793]
Step 5 of 9: imidazole glycerol-phosphate synthase (EC 4.3.2.10); glutaminase (EC 3.5.1.2). Genes: hisH (PMA3_01080, A0A191YLQ9)
  5-[(5-phospho-1-deoxy-D-ribulos-1-ylimino)methylamino]-1-(5-phospho-beta-D-ribosyl)imidazole-4-carboxamide + L-glutamine = D-erythro-1-(imidazol-4-yl)glycerol 3-phosphate + 5-amino-1-(5-phospho-beta-D-ribosyl)imidazole-4-carboxamide + L-glutamate + H(+) [RHEA:24793]
  L-glutamine + H2O = L-glutamate + NH4(+) [RHEA:15889]
Step 6 of 9: imidazoleglycerol-phosphate dehydratase (EC 4.2.1.19). Genes: hisB (PMA3_01075, A0A191Z237)
  D-erythro-1-(imidazol-4-yl)glycerol 3-phosphate = 3-(imidazol-4-yl)-2-oxopropyl phosphate + H2O [RHEA:11040]
Step 7 of 9: histidinol-phosphate transaminase (EC 2.6.1.9). Genes: hisC (PMA3_20940, A0A191YXM2), hisC (PMA3_25010, A0A191YZR2)
  L-histidinol phosphate + 2-oxoglutarate = 3-(imidazol-4-yl)-2-oxopropyl phosphate + L-glutamate [RHEA:23744]
Step 9 of 9: histidinol dehydrogenase (EC 1.1.1.23). Genes: hisD (PMA3_25015, A0A191YZC9)
  L-histidinol + 2 NAD(+) + H2O = L-histidine + 2 NADH + 3 H(+) [RHEA:20641]

Not placed at a step:
Other members. Genes: hisZ (PMA3_02080, A0A191YM96)

Pathway: L-histidine biosynthesis (amino-acid biosynthesis) in Pseudomonas silesiensis.
